One subsystem of EMBL GEMs bacterium 336 3, a genome-scale metabolic model of bacterium 336 3: 3 reactions and 4 genes.
The model file names no subsystems; reactions are grouped by the subsystem or pathway that their identifiers have in BiGG, VMH, KEGG or MetaCyc, so a group may be only a fragment of its pathway.

reaction | equation | compartment | EC | gene rule | PMID
Acyl-CoA dehydrogenase (butanoyl-CoA) | Crotonoyl-CoA + H+ + NADH → Butanoyl-CoA + NAD+ | cytosol | 1.3.99.2 | WP_054037071.1 or WP_054041386.1 or WP_054041780.1 | -
Acyl-CoA dehydrogenase (hexanoyl-CoA) | H+ + Trans-Hex-2-enoyl-CoA + NADH → Hexanoyl-CoA (n-C6:0CoA) + NAD+ | cytosol | 1.3.1.44 | WP_054037071.1 or WP_054041780.1 | -
Fatty acid  CoA ligase  tetradecanoate | ATP + CoA + Tetradecanoate (n-C14:0) → AMP + Diphosphate + Tetradecanoyl-CoA (n-C14:0CoA) | cytosol | - | WP_054036533.1 | -

Genes: WP_054037071.1, WP_054041386.1, WP_054041780.1, WP_054036533.1

Subsystem: Fatty Acid Degradation